Protein biosynthesis > aminoacyl-tRNA synthetase activities > glutamate-tRNA ligase
Triticum aestivum, MapMan bin assignment (PLAZA 5.0)

Identifier: 17.2.7
Parent bin: Protein biosynthesis > aminoacyl-tRNA synthetase activities

Genes assigned to this bin (12):
- LOC123061078 (glutamate--tRNA ligase, cytoplasmic)
- LOC123065933 (glutamate--tRNA ligase, cytoplasmic)
- LOC123069667 (glutamate--tRNA ligase, cytoplasmic)
- LOC123078153 (glutamate--tRNA ligase, cytoplasmic)
- LOC123131902 (glutamate--tRNA ligase, chloroplastic/mitochondrial)
- LOC123135880 (glutamate--tRNA ligase, chloroplastic/mitochondrial)
- LOC123140811 (glutamate--tRNA ligase, cytoplasmic)
- LOC123143401 (glutamate--tRNA ligase, chloroplastic/mitochondrial)
- LOC123143409 (glutamate--tRNA ligase, cytoplasmic-like)
- LOC123173288 (glutamate--tRNA ligase, cytoplasmic-like)
- LOC123182885 (glutamate--tRNA ligase, cytoplasmic)
- TraesCS1A03G0847100
